Organism: Citrus clementina
Source: MapMan bin assignment (PLAZA 5.0)

Genes assigned to this bin (1):
- LOC18054026 (30S ribosomal protein S20, chloroplastic)

MapMan bin: Protein biosynthesis > organelle machinery > plastidial ribosome > small ribosomal subunit proteome > component psRPS20
Identifier: 17.7.2.2.20
Parent bin: Protein biosynthesis > organelle machinery > plastidial ribosome > small ribosomal subunit proteome
